Photosystem I in Rugosibacter aromaticivorans Ca6

Genome GCF_000934545.1 (Betaproteobacteria); 1 of 17 orthologous groups present.

- Ycf37, Photosystem I assembly protein Ycf37, contains TPR repeats (COG5714): PG1C_RS05650 (WP_202636423.1, 174 aa)
Not found in this genome: PsaA (COG5701), PsaB (COG5702), PsaC (COG5703), PsaD (COG5704), PsaE (COG5705), PsaF (COG5706), PsaI (COG5707), PsaJ (COG5708), PsaK (COG5709), PsaL (COG5710), PsaM (COG5711), Ycf4 (COG5712), Ycf3 (COG5713), Ycf33 (COG5715), LHCA5 (COG5743), PsaX (COG5745)
